Esco2
Organism: Mus musculus (translated from human by orthology)
Identifier: Q8CIB9
Protein name: N-acetyltransferase ESCO2

Regulation collected from pathway and interaction resources:
1. Signalling regulators without a cited paper, each inhibits Esco2: Hdac8 [KEGG-MEDICUS]
2. Znf143 (Zinc finger protein 143) induces transcription of Esco2 [DoRothEA-A, HOCOMOCO, HTRI, HTRIdb, JASPAR, TRRUST, DoRothEA confidence A; PMID 20116366]